Organism: Parvularcula dongshanensis. Proteins placed by automatic annotation (unreviewed entries).

Member: ribonucleoside-diphosphate reductase (EC 1.17.4.1). Genes: GGQ59_000703 (A0A840I1P6), GGQ59_001154 (A0A840I3M1)
  a 2'-deoxyribonucleoside 5'-diphosphate + [thioredoxin]-disulfide + H2O = a ribonucleoside 5'-diphosphate + [thioredoxin]-dithiol [RHEA:23252]

Pathway: DNA replication (genetic information processing) in Parvularcula dongshanensis.
